A KEGG organism pathway
Organism: Cryptomeria japonica (Japanese cedar) (Eukaryotes > Plants > other Seed plants > Cypress family)
The steps and any description are KEGG's general ones. This genome's genes are matched to them by orthology.

Genes:
131029604: enolase 1, chloroplastic [K01689; EC 4.2.1.11]
131036323: ATP-dependent DNA helicase RecQ [K03654; EC 5.6.2.4]
131073616: exosome complex component RRP45 [K03678]
131040656: exosome complex component RRP4 [K03679]
131057369: exosome complex component CSL4 [K07573]
131035519: CCR4-NOT transcription complex subunit 3 [K12580]
131054580: probable CCR4-associated factor 1 homolog 7 [K12581]
131030876: exosome complex exonuclease DIS3/RRP44 [K12585; EC 3.1.13.-]
131060734: exosome complex component RRP43 [K12586]
131045478: exosome complex component MTR3 [K12587]
131074031: exosome complex component RRP42 [K12589]
131039541: exosome complex component RRP46 [K12590]
131069603: exosome complex exonuclease RRP6 [K12591; EC 3.1.13.-]
131075867: exosome complex protein LRP1 [K12592]
131052601: M-phase phosphoprotein 6, animal type [K12593]
131029046: DExH-box ATP-dependent RNA helicase DExH10 isoform X1 [K12598; EC 5.6.2.6]
131061434: antiviral helicase SKI2 [K12599; EC 5.6.2.6]
131063948: superkiller protein 3 [K12600]
131039375: WD repeat-containing protein VIP3 [K12602]
131061473: carbon catabolite repressor protein 4 homolog 1-like [K12603; EC 3.1.13.4]
131061536: carbon catabolite repressor protein 4 homolog 4 isoform X1 [K12603; EC 3.1.13.4]
131074644: CCR4-NOT transcription complex subunit 1 [K12604]
131030897: CCR4-NOT transcription complex subunit 2 [K12605]
131037323: CCR4-NOT transcription complex subunit 10 [K12607]
131063597: ABC transporter I family member 20 isoform X1 [K12608]
131028675: mRNA-decapping enzyme subunit 2-like [K12613; EC 3.6.1.62]
131040314: mRNA-decapping enzyme subunit 2-like [K12613; EC 3.6.1.62]
131069683: DNA topoisomerase 2-associated protein PAT1 [K12617]
131031393: 5'-3' exoribonuclease 2 [K12619; EC 3.1.13.-]
131076465: U6 snRNA-associated Sm-like protein LSm1 [K12620]
131060410: U6 snRNA-associated Sm-like protein LSm2 [K12621]
131073018: U6 snRNA-associated Sm-like protein LSm3 [K12622]
131051128: U6 snRNA-associated Sm-like protein LSm4 [K12623]
131036024: U6 snRNA-associated Sm-like protein LSm5 [K12624]
131070176: U6 snRNA-associated Sm-like protein LSm6 [K12625]
131048393: DExH-box ATP-dependent RNA helicase DExH6 isoform X1 [K14442; EC 5.6.2.6]
131062418: DExH-box ATP-dependent RNA helicase DExH3 isoform X1 [K14442; EC 5.6.2.6]
131034553: DIS3-like exonuclease 1 [K18681; EC 3.1.13.-]

The pathway described above: RNA degradation - Cryptomeria japonica (Japanese cedar)
KEGG pathway cjf03018
Class: Genetic Information Processing > Folding, sorting and degradation
